RNA processing > RNA modification > mRNA methylation > adenosine N6-methylation > adenosine N6-methyltransferase complex
Magnolia biondii, MapMan bin assignment (PLAZA 5.0)

Identifier: 16.5.8.1.1
Parent bin: RNA processing > RNA modification > mRNA methylation > adenosine N6-methylation
Child terms with annotated genes: RNA processing > RNA modification > mRNA methylation > adenosine N6-methylation > adenosine N6-methyltransferase complex > component MTA (2); RNA processing > RNA modification > mRNA methylation > adenosine N6-methylation > adenosine N6-methyltransferase complex > regulatory component FIP37 (1); RNA processing > RNA modification > mRNA methylation > adenosine N6-methylation > adenosine N6-methyltransferase complex > regulatory component VIR (1)

RNA processing > RNA modification > mRNA methylation > adenosine N6-methylation > adenosine N6-methyltransferase complex > component MTA (2):
MBI12_g03921_MAGBIO, MBI17_g40130_MAGBIO

RNA processing > RNA modification > mRNA methylation > adenosine N6-methylation > adenosine N6-methyltransferase complex > regulatory component FIP37 (1):
- MBI10_g32035_MAGBIO

RNA processing > RNA modification > mRNA methylation > adenosine N6-methylation > adenosine N6-methyltransferase complex > regulatory component VIR (1):
- MBI03_g28304_MAGBIO
